A KEGG organism pathway
Organism: Terrirhizobium terrae (Prokaryotes > Bacteria > Alphaproteobacteria > Terrirhizobium)
Genes are placed on KEGG's reference pathway by orthology. The organism may not use every step.

## Reaction sequence 1 (genes listed for only part of it)
1) 3-Phospho-D-glycerate => 3-Phosphonooxypyruvate. 3-Phospho-D-glycerate + NAD+ <=> 3-Phosphonooxypyruvate + NADH + H+ (R01513, EC 1.1.1.95). Catalysed by D-3-phosphoglycerate dehydrogenase / 2-oxoglutarate reductase: serA (N7E02_08935).
2) 3-Phosphonooxypyruvate => O-Phospho-L-serine. O-Phospho-L-serine + 2-Oxoglutarate <=> 3-Phosphonooxypyruvate + L-Glutamate (R04173, EC 2.6.1.52). Catalysed by phosphoserine aminotransferase: N7E02_08940.
3) O-Phospho-L-serine => L-Serine. Reaction R00582. No gene is listed for this step.

## Further reactions
  Glycine => L-Serine. 5,10-Methylenetetrahydrofolate + Glycine + H2O <=> Tetrahydrofolate + L-Serine (R00945, EC 2.1.2.1). Catalysed by glycine hydroxymethyltransferase: N7E02_22885.
  D-Glycerate => 2-Phospho-D-glycerate. D-Glycerate + ATP <=> 2-Phospho-D-glycerate + ADP (R08572, EC 2.7.1.165). Catalysed by glycerate 2-kinase: N7E02_01540.
  2-Phospho-D-glycerate <=> Phosphoenolpyruvate. 2-Phospho-D-glycerate <=> Phosphoenolpyruvate + H2O (R00658, EC 4.2.1.11). Catalysed by enolase 1/2/3: eno (N7E02_27065).
  Oxaloacetate => (S)-Malate. (S)-Malate + NAD+ <=> Oxaloacetate + NADH + H+ (R00342, EC 1.1.1.37). Catalysed by malate dehydrogenase: mdh (N7E02_13005).
  Acetate <=> Acetyl-CoA. ATP + Acetate + CoA <=> AMP + Diphosphate + Acetyl-CoA (R00235, EC 6.2.1.1). Catalysed by acetyl-CoA synthetase: acs (N7E02_15070).
  (2R)-3-Sulfolactate => 3-Sulfopyruvate. (2R)-3-Sulfolactate + NAD+ <=> 3-Sulfopyruvate + NADH + H+ (R07136, EC 1.1.1.37). Catalysed by malate dehydrogenase: mdh.
  Trimethylamine => 2-(Methylthio)ethanesulfonate. Trimethylamine + Coenzyme M <=> 2-(Methylthio)ethanesulfonate + Dimethylamine (R09124, EC 2.1.1.250). Catalysed by trimethylamine---corrinoid protein Co-methyltransferase: N7E02_29210.
  Glycerone phosphate <=> D-Fructose 1,6-bisphosphate. D-Fructose 1,6-bisphosphate <=> Glycerone phosphate + D-Glyceraldehyde 3-phosphate (R01068, EC 4.1.2.13). Catalysed by fructose-bisphosphate aldolase, class I: N7E02_09195.
  Methanol => Formaldehyde. Methanol + 2 Ferricytochrome cL <=> Formaldehyde + 2 Ferrocytochrome cL + 2 H+ (R01146, EC 1.1.2.10). Catalysed by lanthanide-dependent methanol dehydrogenase: N7E02_11980.
  L-Serine => 5,10-Methylenetetrahydromethanopterin. L-Serine + 5,6,7,8-Tetrahydromethanopterin <=> 5,10-Methylenetetrahydromethanopterin + Glycine + H2O (R09099, EC 2.1.2.1). Catalysed by glycine hydroxymethyltransferase: N7E02_22885.
  2-Phospho-D-glycerate <=> 3-Phospho-D-glycerate (R01518, EC 5.4.2.11). Catalysed by 2,3-bisphosphoglycerate-dependent phosphoglycerate mutase: N7E02_16460.
  Formate => CO2. Formate + NAD+ <=> H+ + CO2 + NADH (R00519, EC 1.17.1.9). Catalysed by formate dehydrogenase subunit gamma: N7E02_12865.
  S-Formylglutathione => Formate. S-Formylglutathione + H2O <=> Formate + Glutathione (R00527, EC 3.1.2.12). Catalysed by S-formylglutathione hydrolase: fghA (N7E02_25695).
  N-Methyl-L-glutamate => Formaldehyde. N-Methyl-L-glutamate + Acceptor + H2O <=> L-Glutamate + Formaldehyde + Reduced acceptor (R00609, EC 1.5.99.5). Catalysed by methylglutamate dehydrogenase subunit A: N7E02_08575; methylglutamate dehydrogenase subunit B: N7E02_08570; methylglutamate dehydrogenase subunit C: N7E02_08565.

The pathway described above: Methane metabolism - Terrirhizobium terrae
KEGG pathway asit00680
Class: Metabolism > Energy metabolism

Methane is metabolized principally by methanotrophs and methanogens in the global carbon cycle. Methanotrophs consume methane as the only source of carbon, while methanogens produce methane as a metabolic byproduct. Methylotrophs, which are microorganisms that can obtain energy for growth by oxidizing one-carbon compounds, such as methanol and methane, are situated between methanotrophs and methanogens. Methanogens can obtain energy for growth by converting a limited number of substrates to methane under anaerobic conditions. Three types of methanogenic pathways are known: CO2 to methane, methanol to methane, and acetate to methane. Methanogens use 2-mercaptoethanesulfonate (CoM; coenzyme M) as the terminal methyl carrier in methanogenesis and have four enzymes for CoM biosynthesis. Coenzyme B-Coenzyme M heterodisulfide reductase (Hdr), requiring for the final reaction steps of methanogenic pathway, is divided into two types: cytoplasmic HdrABC in most methanogens and membrane-bound HdrED in Methanosarcina species. In methanotrophs and methyltrophs methane is oxidized to form formaldehyde, which is at the diverging point for further oxidation to CO2 for energy source and assimilation for biosynthesis. There are three pathways that convert formaldehyde to C2 or C3 compounds: serine pathway, ribulose monophosphate pathway, and xylulose monophosphate pathway. The first two pathways are found in prokaryotes and the third is found in yeast. As a special case of methylotrophs, various amines can be used as carbon sources in trimethylamine metabolism.
